FAD biosynthesis in Altererythrobacter xiamenensis

Class: Cofactor biosynthesis. Proteins placed by automatic annotation (unreviewed entries).

Sub-pathway: FAD from FMN
Step 1 of 1: FAD synthase (EC 2.7.7.2); riboflavin kinase (EC 2.7.1.26). Genes: SAMN06297468_1357 (A0A1Y6F8R9)
  FMN + ATP + H(+) = FAD + diphosphate [RHEA:17237]
  riboflavin + ATP = FMN + ADP + H(+) [RHEA:14357]
